A KEGG organism pathway
Organism: Sulfitobacter indolifex (Prokaryotes > Bacteria > Alphaproteobacteria > Sulfitobacter)
Projected from a reference pathway through KEGG orthologs, so not all of it need apply to this organism.

## Genes
* nth (DSM14862_03119): Endonuclease III [K10773; EC 3.2.2.-, 4.2.99.18]
* ung (DSM14862_01736): Uracil-DNA glycosylase [K03648; EC 3.2.2.27]
* mutY (DSM14862_00381): Adenine DNA glycosylase [K03575; EC 3.2.2.31]
* mutM (DSM14862_03251): Formamidopyrimidine-DNA glycosylase [K10563; EC 3.2.2.23, 4.2.99.18]
* alkA (DSM14862_01675): DNA-3-methyladenine glycosylase [K01247; EC 3.2.2.21]
* tag (DSM14862_00651): DNA-3-methyladenine glycosylase 1 [K01246; EC 3.2.2.20]
* udg_1 (DSM14862_00623): Type-4 uracil-DNA glycosylase [K21929; EC 3.2.2.27]
* udg_2 (DSM14862_01932): Type-4 uracil-DNA glycosylase [K21929; EC 3.2.2.27]
* xthA_1 (DSM14862_00404): Exodeoxyribonuclease III [K01142; EC 3.1.11.2]
* xthA_2 (DSM14862_01671): Exodeoxyribonuclease III [K01142; EC 3.1.11.2]
* polA (DSM14862_03141): DNA polymerase I [K02335; EC 2.7.7.7]
* recJ (DSM14862_01028): Single-stranded-DNA-specific exonuclease RecJ [K07462; EC 3.1.-.-]
* ligA (DSM14862_01351): DNA ligase [K01972; EC 6.5.1.2]

This pathway is Base excision repair - Sulfitobacter indolifex.
KEGG pathway sinl03410
Class: Genetic Information Processing > Replication and repair

Base excision repair (BER) is the predominant DNA damage repair pathway for the processing of small base lesions, derived from oxidation and alkylation damages. BER is normally defined as DNA repair initiated by lesion-specific DNA glycosylases and completed by either of the two sub-pathways: short-patch BER where only one nucleotide is replaced and long-patch BER where 2-13 nucleotides are replaced. Each sub-pathway of BER relies on the formation of protein complexes that assemble at the site of the DNA lesion and facilitate repair in a coordinated fashion. This process of complex formation appears to provide an increase in specificity and efficiency to the BER pathway, thereby facilitating the maintenance of genome integrity by preventing the accumulation of highly toxic repair intermediates.
